Organism: Clostridium acetobutylicum ATCC 824, genome GCF_000008765.1 (Clostridia); 9 of 11 orthologous groups of one pathway present.

- Cdd, Cytidine deaminase (COG0295; EC 3.5.4.5): CA_RS08060 (WP_010964852.1, 132 aa), CA_RS13350 (WP_010965897.1, 139 aa)
  (1) cytidine + H2O + H(+) = uridine + NH4(+). (2) 2'-deoxycytidine + H2O + H(+) = 2'-deoxyuridine + NH4(+)
- SsnA, Cytosine deaminase (COG0402; EC 3.5.4.1): CA_RS01585 (WP_010963605.1, 428 aa)
  cytosine + H2O + H(+) = uracil + NH4(+)
- Upp, Uracil phosphoribosyltransferase (COG0035; EC 2.4.2.9): CA_RS14820 (WP_010966163.1, 209 aa)
  UMP + diphosphate = 5-phospho-alpha-D-ribose 1-diphosphate + uracil
- PyrR, Uracil phosphoribosyltransferase (COG2065; EC 2.4.2.9): CA_RS10885 (WP_010965412.1, 178 aa)
  UMP + diphosphate = 5-phospho-alpha-D-ribose 1-diphosphate + uracil
- Udk, Uridine kinase (COG0572; EC 2.7.1.48): CA_RS03640 (WP_010963991.1, 553 aa)
  (1) uridine + ATP = UMP + ADP + H(+). (2) cytidine + ATP = CMP + ADP + H(+)
- DeoA, Thymidine phosphorylase (COG0213; EC 2.4.2.4): CA_RS08070 (WP_010964854.1, 433 aa)
  thymidine + phosphate = 2-deoxy-alpha-D-ribose 1-phosphate + thymine
- NrdB, Ribonucleotide reductase beta subunit (COG0208; EC 1.17.4.1): CA_RS16860 (WP_010966550.1, 344 aa)
  a 2'-deoxyribonucleoside 5'-diphosphate + [thioredoxin]-disulfide + H2O = a ribonucleoside 5'-diphosphate + [thioredoxin]-dithiol
- NrdA, Ribonucleotide reductase alpha subunit (COG0209; EC 1.17.4.1): CA_RS05560 (WP_010964365.1, 987 aa), CA_RS16865 (WP_010966551.1, 743 aa)
  a 2'-deoxyribonucleoside 5'-diphosphate + [thioredoxin]-disulfide + H2O = a ribonucleoside 5'-diphosphate + [thioredoxin]-dithiol
- Tdk, Thymidine kinase (COG1435; EC 2.7.1.21): CA_RS14860 (WP_010966171.1, 195 aa)
  thymidine + ATP = dTMP + ADP + H(+)
Not found in this genome: Udp (COG2820), URH1 (COG1957)

Pathway or system: Pyrimidine salvage.
